5-phospho-alpha-D-ribose 1-diphosphate biosynthesis in Streptomyces scopuliridis RB72

Class: Metabolic intermediate biosynthesis. Proteins placed by automatic annotation (unreviewed entries).

Sub-pathway: 5-phospho-alpha-D-ribose 1-diphosphate from D-ribose 5-phosphate (route I)
Step 1 of 1: ribose-phosphate diphosphokinase (EC 2.7.6.1). Genes: prs (Y717_17550, A0A2T7TEF8)
  D-ribose 5-phosphate + ATP = 5-phospho-alpha-D-ribose 1-diphosphate + AMP + H(+) [RHEA:15609]
